L-alanine degradation via dehydrogenase pathway in Formosa agariphila KMM 3901

Class: Amino-acid degradation. Proteins placed by automatic annotation (unreviewed entries).

Sub-pathway: NH(3) and pyruvate from L-alanine
Step 1 of 1: alanine dehydrogenase (EC 1.4.1.1). Genes: BN863_32040 (T2KR44)
  L-alanine + NAD(+) + H2O = pyruvate + NH4(+) + NADH + H(+) [RHEA:18405]
